One subsystem of 16bestgem Fucus serratus MALE, a genome-scale metabolic model of Fucus serratus: 4 reactions and 17 genes.

- malonyl-CoA + α-linolenoyl-CoA + H+ => (11Z,14Z,17Z)-3-oxoicosatrienoyl-CoA + CoA + CO2 in the cytosol. RXN-13441, encoded by (F_serratus_M_contig438_13398_1) or (F_serratus_M_contig71_18302_1) or (F_serratus_M_contig244_7765_1) or (F_serratus_M_contig850_19905_1) or (F_serratus_M_contig1211_1669_1) or (F_serratus_M_contig350_11218_1) or (F_serratus_M_contig2286_7149_1) or (F_serratus_M_contig2286_7148_1 and F_serratus_M_contig2286_7149_1 and F_serratus_M_contig974_21062_1) or (F_serratus_M_contig5182_15174_1).
- (11Z,14Z,17Z)-3-oxoicosatrienoyl-CoA + NAD(P)H + H+ => (3R,11Z,14Z,17Z)-3-hydroxyicosatrienoyl-CoA + NAD(P)+ in the cytosol. RXN-12994, encoded by (F_serratus_M_contig569_16026_1) or (F_serratus_M_contig1007_166_1).
- (3R,11Z,14Z,17Z)-3-hydroxyicosatrienoyl-CoA => (2E,11Z,14Z,17Z)-icosatetraenoyl-CoA + H2O in the cytosol. RXN-13001, encoded by (F_serratus_M_contig101_199_1) or (F_serratus_M_contig1831_5140_1 and F_serratus_M_contig552_15772_1) or (F_serratus_M_contig1831_5140_1).
- (2E,11Z,14Z,17Z)-icosatetraenoyl-CoA + NADH + H+ => (11Z,14Z,17Z)-icosatrienoyl-CoA + NAD+ in the cytosol. RXN-12997, encoded by (F_serratus_M_contig408_12616_1) or (F_serratus_M_contig465_14014_1).

Genes: F_serratus_M_contig569_16026_1, F_serratus_M_contig1007_166_1, F_serratus_M_contig408_12616_1, F_serratus_M_contig465_14014_1, F_serratus_M_contig101_199_1, F_serratus_M_contig1831_5140_1, F_serratus_M_contig552_15772_1, F_serratus_M_contig438_13398_1, F_serratus_M_contig71_18302_1, F_serratus_M_contig244_7765_1, F_serratus_M_contig850_19905_1, F_serratus_M_contig1211_1669_1, F_serratus_M_contig350_11218_1, F_serratus_M_contig2286_7149_1, F_serratus_M_contig2286_7148_1, F_serratus_M_contig974_21062_1, F_serratus_M_contig5182_15174_1

Subsystem: icosapentaenoate biosynthesis III (8-desaturase, mammals)